RNA biosynthesis > RNA polymerase II-dependent transcription > transcription co-activation > SAGA complex > SPT recruitment module > component ADA1
Lactuca sativa, MapMan bin assignment (PLAZA 5.0)

Identifier: 15.3.4.3.3.2
Parent bin: RNA biosynthesis > RNA polymerase II-dependent transcription > transcription co-activation > SAGA complex > SPT recruitment module

Genes assigned to this bin (7):
Lsat_1_v5_gn_1_30661, Lsat_1_v5_gn_2_83861, Lsat_1_v5_gn_3_87921, Lsat_1_v5_gn_4_160980, Lsat_1_v5_gn_4_85261, Lsat_1_v5_gn_5_9081, Lsat_1_v5_gn_9_111580
